Pathway: beta-Lactam resistance - Arcobacter ellisii
KEGG pathway aell01501
Organism: Arcobacter ellisii (Prokaryotes > Bacteria > Campylobacterota > Arcobacter)
Derived from the reference map by orthology, which does not show that the pathway is active here.
Class: Human Diseases > Drug resistance: antimicrobial

The beta-lactam antibiotics are the most widely used group of antibiotics, which exert their effect by interfering with the structural crosslinking of peptidoglycans in bacterial cell walls. Over the past decades, a rapid increase in the number of beta-lactam-resistant clinical isolates is observed. Bacterial resistance to beta-lactam antibiotics can be achieved by any of the following strategies: producing inactivating enzymes called beta-lactamases, altering the beta-lactam targets of penicillin-binding proteins (PBPs), reducing transport of beta-lactams into the periplasmic space via changes in porins, and using the mechanisms for exclusion of beta-lactams by way of efflux pumps. Resistance may result from intrinsic properties of organisms, through gene mutations, and through plasmid- and transposon-specified genes.

[Interactions and regulation (reference wiring, genes placed by orthology)]
- AELL_1853 [oxa] inhibits beta-Lactam antibiotics.
- beta-Lactam antibiotics inhibits pbpA, mrdA, ftsI and the complex of AELL_0961 [acrB]/AELL_2099 [acrB]/AELL_2800 [acrB] + AELL_0962 [acrA]/AELL_2098 [acrA]/AELL_2799 [acrA] + AELL_0407 [tolC] group (AELL_0407 [tolC], AELL_0850 [tolC], AELL_0963 [tolC], AELL_1133 [tolC], AELL_2097 [tolC], AELL_2801 [oprM]).

[Genes]
- AELL_1705: glycosyl hydrolase, family 3 [K01207; EC 3.2.1.52]
- AELL_0962: RND family efflux system, membrane fusion protein [K03585]
- AELL_2098: RND family efflux system, membrane fusion protein [K03585]
- AELL_2799: RND family efflux system, membrane fusion protein [K03585]
- AELL_0961: RND family efflux system, inner membrane transporter, AcrB family [K18138]
- AELL_2099: RND family efflux system, inner membrane transporter, AcrB family [K18138]
- AELL_2800: RND family efflux system, inner membrane transporter, AcrB family [K18138]
- AELL_2801: RND family efflux system, outer membrane channel protein, TolC family [K18139]
- AELL_0407: RND family efflux system, outer membrane channel protein, TolC family [K12340]
- AELL_0850: RND family efflux system, outer membrane channel protein, TolC family [K12340]
- AELL_0963: RND family efflux system, outer membrane channel protein, TolC family [K12340]
- AELL_1133: RND family efflux system, outer membrane channel protein, TolC family [K12340]
- AELL_2097: RND family efflux system, outer membrane channel protein, TolC family [K12340]
- pbpA (AELL_2476): penicillin-binding protein 1A [K05366; EC 2.4.99.28, 3.4.16.4]
- mrdA (AELL_1137): penicillin-binding protein 2 [K05515; EC 3.4.16.4]
- ftsI (AELL_2485): cell division protein FtsI / penicillin-binding protein [K03587; EC 3.4.16.4]
- AELL_1853: putative class D beta-lactamase [K17838; EC 3.5.2.6]
